A KEGG organism pathway
Organism: Corynebacterium ammoniagenes (Prokaryotes > Bacteria > Actinomycetota > Corynebacterium)
The steps and any description are KEGG's general ones. This genome's genes are matched to them by orthology.

Reaction sequence 1 (genes listed for only part of it)
Step 1: 3-Phospho-D-glycerate => 3-Phosphonooxypyruvate. 3-Phospho-D-glycerate + NAD+ <=> 3-Phosphonooxypyruvate + NADH + H+ (R01513, EC 1.1.1.95). Catalysed by D-3-phosphoglycerate dehydrogenase / 2-oxoglutarate reductase: CAMM_07880.
Step 2: 3-Phosphonooxypyruvate => O-Phospho-L-serine. O-Phospho-L-serine + 2-Oxoglutarate <=> 3-Phosphonooxypyruvate + L-Glutamate (R04173, EC 2.6.1.52). Catalysed by phosphoserine aminotransferase: CAMM_09620.
Step 3: O-Phospho-L-serine => L-Serine. Reaction R00582. No gene is listed for this step.

Reaction sequence 2 (genes listed for only part of it)
Step 1: D-Ribulose 5-phosphate + Formaldehyde => D-arabino-Hex-3-ulose 6-phosphate. Reaction R05338. No gene is listed for this step.
Step 2: D-arabino-Hex-3-ulose 6-phosphate => D-Fructose 6-phosphate. Reaction R05339. No gene is listed for this step.
Step 3: D-Fructose 6-phosphate => D-Fructose 1,6-bisphosphate. ATP + D-Fructose 6-phosphate <=> ADP + D-Fructose 1,6-bisphosphate (R00756, EC 2.7.1.11). Catalysed by ATP-dependent phosphofructokinase / diphosphate-dependent phosphofructokinase: CAMM_07965.
Step 4: D-Fructose 1,6-bisphosphate <=> D-Glyceraldehyde 3-phosphate. D-Fructose 1,6-bisphosphate <=> Glycerone phosphate + D-Glyceraldehyde 3-phosphate (R01068, EC 4.1.2.13). Catalysed by fructose-bisphosphate aldolase, class II: CAMM_11485.

Further reactions
* Glycine => L-Serine. 5,10-Methylenetetrahydrofolate + Glycine + H2O <=> Tetrahydrofolate + L-Serine (R00945, EC 2.1.2.1). Catalysed by glycine hydroxymethyltransferase: CAMM_08970.
* 2-Phospho-D-glycerate <=> Phosphoenolpyruvate. 2-Phospho-D-glycerate <=> Phosphoenolpyruvate + H2O (R00658, EC 4.2.1.11). Catalysed by enolase 1/2/3: eno (CAMM_09045).
* Phosphoenolpyruvate => Oxaloacetate. Orthophosphate + Oxaloacetate <=> H2O + Phosphoenolpyruvate + CO2 (R00345, EC 4.1.1.31). Catalysed by phosphoenolpyruvate carboxylase: CAMM_02390.
* Oxaloacetate => (S)-Malate. (S)-Malate + NAD+ <=> Oxaloacetate + NADH + H+ (R00342, EC 1.1.1.37). Catalysed by malate dehydrogenase: CAMM_10195.
* Acetate <=> Acetyl phosphate. ATP + Acetate <=> ADP + Acetyl phosphate (R00315, EC 2.7.2.1). Catalysed by acetate kinase: CAMM_11435.
* Acetyl phosphate <=> Acetyl-CoA. Acetyl-CoA + Orthophosphate <=> CoA + Acetyl phosphate (R00230, EC 2.3.1.8). Catalysed by phosphate acetyltransferase: CAMM_11440.
* Acetate <=> Acetyl-CoA. ATP + Acetate + CoA <=> AMP + Diphosphate + Acetyl-CoA (R00235, EC 6.2.1.1). Catalysed by acetyl-CoA synthetase: CAMM_03835.
* (2R)-3-Sulfolactate => 3-Sulfopyruvate. (2R)-3-Sulfolactate + NAD+ <=> 3-Sulfopyruvate + NADH + H+ (R07136, EC 1.1.1.37). Catalysed by malate dehydrogenase: CAMM_10195.
* D-Fructose 1,6-bisphosphate => D-Fructose 6-phosphate. D-Fructose 1,6-bisphosphate + H2O <=> D-Fructose 6-phosphate + Orthophosphate (R00762, EC 3.1.3.11). Catalysed by fructose-1,6-bisphosphatase II: glpX (CAMM_08925).
* L-Serine => 5,10-Methylenetetrahydromethanopterin. L-Serine + 5,6,7,8-Tetrahydromethanopterin <=> 5,10-Methylenetetrahydromethanopterin + Glycine + H2O (R09099, EC 2.1.2.1). Catalysed by glycine hydroxymethyltransferase: CAMM_08970.
* 2-Phospho-D-glycerate <=> 3-Phospho-D-glycerate (R01518, EC 5.4.2.11). Catalysed by 2,3-bisphosphoglycerate-dependent phosphoglycerate mutase: gpmA (CAMM_01960).
* Formate => CO2. Formate + NAD+ <=> H+ + CO2 + NADH (R00519, EC 1.17.1.9). Catalysed by formate dehydrogenase major subunit: CAMM_08635, CAMM_08640; formate dehydrogenase iron-sulfur subunit: CAMM_08630.

This pathway is Methane metabolism - Corynebacterium ammoniagenes.
KEGG pathway camg00680
Class: Metabolism > Energy metabolism

Methane is metabolized principally by methanotrophs and methanogens in the global carbon cycle. Methanotrophs consume methane as the only source of carbon, while methanogens produce methane as a metabolic byproduct. Methylotrophs, which are microorganisms that can obtain energy for growth by oxidizing one-carbon compounds, such as methanol and methane, are situated between methanotrophs and methanogens. Methanogens can obtain energy for growth by converting a limited number of substrates to methane under anaerobic conditions. Three types of methanogenic pathways are known: CO2 to methane, methanol to methane, and acetate to methane. Methanogens use 2-mercaptoethanesulfonate (CoM; coenzyme M) as the terminal methyl carrier in methanogenesis and have four enzymes for CoM biosynthesis. Coenzyme B-Coenzyme M heterodisulfide reductase (Hdr), requiring for the final reaction steps of methanogenic pathway, is divided into two types: cytoplasmic HdrABC in most methanogens and membrane-bound HdrED in Methanosarcina species. In methanotrophs and methyltrophs methane is oxidized to form formaldehyde, which is at the diverging point for further oxidation to CO2 for energy source and assimilation for biosynthesis. There are three pathways that convert formaldehyde to C2 or C3 compounds: serine pathway, ribulose monophosphate pathway, and xylulose monophosphate pathway. The first two pathways are found in prokaryotes and the third is found in yeast. As a special case of methylotrophs, various amines can be used as carbon sources in trimethylamine metabolism.
